MapMan bin: RNA biosynthesis > RNA polymerase I-dependent transcription > TFIf basal transcription factor heterodimer
Species: Populus trichocarpa
Database: MapMan bin assignment (PLAZA 5.0)
Identifier: 15.2.5
Parent bin: RNA biosynthesis > RNA polymerase I-dependent transcription
Child terms with annotated genes: RNA biosynthesis > RNA polymerase I-dependent transcription > TFIf basal transcription factor heterodimer > small subunit (1); RNA biosynthesis > RNA polymerase I-dependent transcription > TFIf basal transcription factor heterodimer > large subunit (1)

RNA biosynthesis > RNA polymerase I-dependent transcription > TFIf basal transcription factor heterodimer > small subunit (1):
LOC7491437

RNA biosynthesis > RNA polymerase I-dependent transcription > TFIf basal transcription factor heterodimer > large subunit (1):
- LOC18094841 (DNA-directed RNA polymerase I subunit rpa49)
